Adenosylcobalamin biosynthesis in Chloropicon primus

Class: Cofactor biosynthesis. Proteins placed by automatic annotation (unreviewed entries).

Member: nicotinate-nucleotide--dimethylbenzimidazole phosphoribosyltransferase (EC 2.4.2.21). Genes: A3770_01p03370 (A0A5B8MBZ3)
  5,6-dimethylbenzimidazole + nicotinate beta-D-ribonucleotide = alpha-ribazole 5'-phosphate + nicotinate + H(+) [RHEA:11196]
